# Phenylalanine, tyrosine and tryptophan biosynthesis - Sediminicurvatus halobius
KEGG pathway shai00400
Organism: Sediminicurvatus halobius (Prokaryotes > Bacteria > other Gammaproteobacteria > Sediminicurvatus)
The steps and any description are KEGG's general ones. This genome's genes are matched to them by orthology.
Class: Metabolism > Amino acid metabolism

Shikimate pathway, phosphoenolpyruvate + erythrose-4P => chorismate (module M00022, complete in this genome):
1. Phosphoenolpyruvate + D-Erythrose 4-phosphate => 2-Dehydro-3-deoxy-D-arabino-heptonate 7-phosphate. Phosphoenolpyruvate + D-Erythrose 4-phosphate + H2O <=> 2-Dehydro-3-deoxy-D-arabino-heptonate 7-phosphate + Orthophosphate (R01826, EC 2.5.1.54). Catalysed by 3-deoxy-7-phosphoheptulonate synthase: LMH63_03995.
2. 2-Dehydro-3-deoxy-D-arabino-heptonate 7-phosphate => 3-Dehydroquinate. 2-Dehydro-3-deoxy-D-arabino-heptonate 7-phosphate <=> 3-Dehydroquinate + Orthophosphate (R03083, EC 4.2.3.4). Catalysed by 3-dehydroquinate synthase: aroB (LMH63_01410).
3. 3-Dehydroquinate <=> 3-Dehydroshikimate. 3-Dehydroquinate <=> 3-Dehydroshikimate + H2O (R03084, EC 4.2.1.10). Catalysed by 3-dehydroquinate dehydratase II: aroQ (LMH63_00895).
4. 3-Dehydroshikimate <=> Shikimate. Shikimate + NADP+ <=> 3-Dehydroshikimate + NADPH + H+ (R02413, EC 1.1.1.25). Catalysed by shikimate dehydrogenase: aroE (LMH63_01365).
5. Shikimate => Shikimate 3-phosphate. ATP + Shikimate <=> ADP + Shikimate 3-phosphate (R02412, EC 2.7.1.71). Catalysed by shikimate kinase: aroK (LMH63_01415), LMH63_14385.
6. Shikimate 3-phosphate <=> 5-O-(1-Carboxyvinyl)-3-phosphoshikimate. Phosphoenolpyruvate + Shikimate 3-phosphate <=> Orthophosphate + 5-O-(1-Carboxyvinyl)-3-phosphoshikimate (R03460, EC 2.5.1.19). Catalysed by 3-phosphoshikimate 1-carboxyvinyltransferase: aroA (LMH63_08430).
7. 5-O-(1-Carboxyvinyl)-3-phosphoshikimate => Chorismate. 5-O-(1-Carboxyvinyl)-3-phosphoshikimate <=> Chorismate + Orthophosphate (R01714, EC 4.2.3.5). Catalysed by chorismate synthase: aroC (LMH63_04865).

Tryptophan biosynthesis, chorismate => tryptophan (module M00023, complete in this genome):
1. Chorismate => Anthranilate. Chorismate + Ammonia <=> Anthranilate + Pyruvate + H2O (R00985, EC 4.1.3.27). Catalysed by anthranilate synthase component I: trpE (LMH63_01925); anthranilate synthase component II: LMH63_01930. Alternatively: Chorismate + L-Glutamine <=> Anthranilate + Pyruvate + L-Glutamate (R00986, EC 4.1.3.27). Catalysed by anthranilate synthase component I: trpE; anthranilate synthase component II: LMH63_01930.
2. Anthranilate <=> N-(5-Phospho-D-ribosyl)anthranilate. N-(5-Phospho-D-ribosyl)anthranilate + Diphosphate <=> Anthranilate + 5-Phospho-alpha-D-ribose 1-diphosphate (R01073, EC 2.4.2.18). Catalysed by anthranilate phosphoribosyltransferase: trpD (LMH63_01935).
3. N-(5-Phospho-D-ribosyl)anthranilate <=> 1-(2-Carboxyphenylamino)-1-deoxy-D-ribulose 5-phosphate (R03509, EC 5.3.1.24). Catalysed by phosphoribosylanthranilate isomerase: LMH63_04905, LMH63_10515.
4. 1-(2-Carboxyphenylamino)-1-deoxy-D-ribulose 5-phosphate <=> Indoleglycerol phosphate. 1-(2-Carboxyphenylamino)-1-deoxy-D-ribulose 5-phosphate <=> Indoleglycerol phosphate + CO2 + H2O (R03508, EC 4.1.1.48). Catalysed by indole-3-glycerol phosphate synthase: trpC (LMH63_01940).
5. Indoleglycerol phosphate <=> L-Tryptophan. L-Serine + Indoleglycerol phosphate <=> L-Tryptophan + D-Glyceraldehyde 3-phosphate + H2O (R02722, EC 4.2.1.20). Catalysed by tryptophan synthase alpha chain: trpA (LMH63_04915); tryptophan synthase beta chain: trpB (LMH63_04910); tryptophan synthase beta chain: LMH63_09335.

Tyrosine biosynthesis, chorismate => HPP => tyrosine (module M00025, partly present):
1. Chorismate <=> Prephenate (R01715, EC 5.4.99.5). Catalysed by chorismate mutase / prephenate dehydratase: pheA (LMH63_08415).
2. Prephenate <=> 3-(4-Hydroxyphenyl)pyruvate. Prephenate + NAD+ <=> 3-(4-Hydroxyphenyl)pyruvate + CO2 + NADH + H+ (R01728, EC 1.3.1.12). Catalysed by prephenate dehydrogenase: LMH63_08425.
3. 3-(4-Hydroxyphenyl)pyruvate <=> L-Tyrosine. L-Tyrosine + 2-Oxoglutarate <=> 3-(4-Hydroxyphenyl)pyruvate + L-Glutamate (R00734, EC 2.6.1.1, 2.6.1.9). Catalysed by aspartate aminotransferase: LMH63_06760, LMH63_08485, LMH63_14565; histidinol-phosphate aminotransferase: hisC (LMH63_07720), hisC (LMH63_08420).

Further reactions:
  Prephenate => Phenylpyruvate. Prephenate <=> Phenylpyruvate + H2O + CO2 (R01373, EC 4.2.1.51). Catalysed by chorismate mutase / prephenate dehydratase: pheA.
  Phenylpyruvate <=> L-Phenylalanine. L-Phenylalanine + 2-Oxoglutarate <=> Phenylpyruvate + L-Glutamate (R00694, EC 2.6.1.1, 2.6.1.9). Catalysed by aspartate aminotransferase: LMH63_06760, LMH63_08485, LMH63_14565; histidinol-phosphate aminotransferase: hisC.
  L-Arogenate => L-Phenylalanine. L-Arogenate <=> L-Phenylalanine + H2O + CO2 (R00691, EC 4.2.1.51). Catalysed by chorismate mutase / prephenate dehydratase: pheA.
  Indoleglycerol phosphate <=> Indole. Indoleglycerol phosphate <=> Indole + D-Glyceraldehyde 3-phosphate (R02340, EC 4.2.1.20). Catalysed by tryptophan synthase alpha chain: trpA; tryptophan synthase beta chain: trpB; tryptophan synthase beta chain: LMH63_09335.
  Indole => L-Tryptophan. L-Serine + Indole <=> L-Tryptophan + H2O (R00674, EC 4.2.1.20). Catalysed by tryptophan synthase alpha chain: trpA; tryptophan synthase beta chain: trpB; tryptophan synthase beta chain: LMH63_09335.

Modules complete in this genome:
  Shikimate pathway, phosphoenolpyruvate + erythrose-4P => chorismate (M00022)
  Tryptophan biosynthesis, chorismate => tryptophan (M00023)
